One subsystem of Gut microbiome atlas model msp_0238, a genome-scale metabolic model of unclassified Lachnospiraceae (metagenomic species pangenome msp_0238): 7 reactions.
The model file names no subsystems; reactions are grouped by the subsystem or pathway that their identifiers have in BiGG, VMH, KEGG or MetaCyc, so a group may be only a fragment of its pathway.

1. 3,4-Dihydroxy-trans-cinnamate:CoA ligase (AMP-forming), EC 6.2.1.12
   ATP + CoA + H+ + Caffeate → PPi + AMP + Caffeoyl-CoA  (cytosol)

2. Ferulate:CoA ligase (AMP-forming), EC 6.2.1.12
   ATP + CoA + H+ + Ferulate → PPi + AMP + Feruloyl-CoA  (cytosol)

3. Sinapate:CoA ligase (AMP-forming), EC 6.2.1.12
   ATP + CoA + H+ + Sinapate → PPi + AMP + Sinapoyl-CoA  (cytosol)

4. S-adenosyl-L-methionine:caffeoyl-CoA 3-O-methyltransferase, EC 2.1.1.104
   S-Adenosyl-L-methionine + 5-Hydroxyferuloyl-CoA ⇌ S-Adenosyl-homocysteine + H+ + Sinapoyl-CoA  (cytosol)

5. trans-Cinnamate:CoA ligase (AMP-forming), EC 6.2.1.12
   ATP + CoA + H+ + (E)-Cinnamate → PPi + AMP + Cinnamoyl-CoA  (cytosol)

6. beta-D-Glucosyl-2-coumarinate glucohydrolase, EC 3.2.1.21
   H2O + beta-D-Glucosyl-2-coumarinate → D-Glucose + 2-Coumarinate  (cytosol)

7. 4-coumarate:CoA ligase (AMP-forming), EC 6.2.1.12
   ATP + CoA + H+ + 5-Hydroxyferulate → PPi + AMP + 5-Hydroxyferuloyl-CoA  (cytosol)

Subsystem: Phenylpropanoid biosynthesis